Arginine biosynthesis in Chania multitudinisentens RB-25

Genome GCF_000520015.2 (Gammaproteobacteria); 11 of 12 orthologous groups present.

- ArgA, N-acetylglutamate synthase (COG1246; EC 2.3.1.1): Z042_RS09705 (WP_024910122.1, 441 aa)
- ArgB, N-acetylglutamate kinase (COG0548; EC 2.7.2.8): Z042_RS04825 (WP_024913964.1, 257 aa), Z042_RS09705 (WP_024910122.1, 441 aa)
- ArgC, N-acetyl-gamma-glutamylphosphate reductase (COG0002; EC 1.2.1.38): Z042_RS04820 (WP_024913965.1, 334 aa)
- ArgD, Acetylornithine aminotransferase (COG0160; EC 2.6.1.11): Z042_RS07110 (WP_024911153.1, 421 aa)
- ArgD, Acetylornithine aminotransferase (COG4992; EC 2.6.1.11;EC 2.6.1.17): Z042_RS05855 (WP_024914432.1, 405 aa), Z042_RS18115 (WP_024910208.1, 404 aa)
- ArgE, Acetylornithine deacetylase (COG0624; EC 3.5.1.16): Z042_RS04815 (WP_037407245.1, 385 aa), Z042_RS07180 (WP_024911166.1, 382 aa), Z042_RS08995 (WP_024909984.1, 415 aa), Z042_RS09395 (WP_024910061.1, 405 aa), Z042_RS11215 (WP_024912631.1, 375 aa), Z042_RS13450 (WP_024913569.1, 370 aa), Z042_RS22330 (WP_037407163.1, 417 aa)
- CarA, Carbamoylphosphate synthase small subunit (COG0505; EC 6.3.5.5): Z042_RS23435 (WP_037407518.1, 382 aa)
- CarB, Carbamoylphosphate synthase large subunit (COG0458; EC 6.3.5.5): Z042_RS23430 (WP_024914234.1, 1074 aa)
- ArgF, Ornithine carbamoyltransferase (COG0078; EC 2.1.3.3): Z042_RS09405 (WP_024910063.1, 395 aa), Z042_RS24335 (WP_024913729.1, 339 aa)
- ArgG, Argininosuccinate synthase (COG0137; EC 6.3.4.5): Z042_RS04830 (WP_024913963.1, 405 aa)
- ArgH, Argininosuccinate lyase (COG0165; EC 4.3.2.1): Z042_RS04835 (WP_024913962.1, 457 aa)
Not found in this genome: ArgJ (COG1364)
